Amino acid metabolism > biosynthesis > shikimate family > shikimate pathway > chorismate synthase
Vaccinium macrocarpon, MapMan bin assignment (PLAZA 5.0)

Identifier: 4.1.5.1.6
Parent bin: Amino acid metabolism > biosynthesis > shikimate family > shikimate pathway

Genes assigned to this bin (1):
- vmacro04876
